A KEGG organism pathway
Organism: Bos mutus (wild yak) (Eukaryotes > Animals > Mammals > Artiodactyla)
Projected from a reference pathway through KEGG orthologs, so not all of it need apply to this organism.

Interactions and regulation (reference wiring, genes placed by orthology):
Key: -> activation, -| inhibition, => induced expression, =| repressed expression, --- binding, -+- dissociation, ..> indirect effect, -/- lost interaction, ... state change.
L-Glutamate -> GRIA1/GRIA2; GRIN1 group (GRIN1, GRIN2A, GRIN2B, GRIN2C, GRIN2D); GRM1/GRM5
GRIA1/GRIA2 ..> GRIN1 group
GRIN1 group is linked to CALM2 group (CALM2, CALML3, CALM1, CALM3, CALML4, CALML6, 102265605 [CALM], 102266295 [CALM], 102271961 [CALM], 102280361 [CALM], 102287375 [CALM]) via Calcium cation
CALM2 group is linked to CACNA1C and ITPR1/ITPR2/ITPR3 via Calcium cation
CALM2 group -> PPP3CA group (PPP3CA, PPP3CB, PPP3CC, PPP3R1, PPP3R2); ADCY1/ADCY8; CAMK2A group (CAMK2A, CAMK2G, CAMK2D, CAMK2B); HRAS group (HRAS, KRAS, NRAS, 102278591 [HRAS]); CAMK4
ADCY1/ADCY8 is linked to PRKACB/PRKACA and RAPGEF3 via 3',5'-Cyclic AMP
RAPGEF3 -> RAP1A group (RAP1A, RAP1B, 102269967 [RAP1B], 102277019 [RAP1B], 138991483 [RAP1B])
RAP1A group -> BRAF/RAF1/ARAF
BRAF/RAF1/ARAF -> MAP2K1/MAP2K2
MAP2K1/MAP2K2 -> MAPK3/MAPK1
MAPK3/MAPK1 -> RPS6KA6 group (RPS6KA6, RPS6KA1, RPS6KA3, RPS6KA2)
RPS6KA6 group -> ATF4 (phosphorylation)
PRKACB/PRKACA -> RAP1A group; MAPK3/MAPK1
PRKACB/PRKACA -> GRIA1/GRIA2; PPP1R1A (phosphorylation)
PPP1R1A -| PPP1CB/PPP1CA/PPP1CC
PPP1CB/PPP1CA/PPP1CC -| CAMK2A group
CAMK2A group -> GRM1/GRM5
CAMK2A group -> GRIA1/GRIA2 (phosphorylation)
CAMK2A group ..> MAPK3/MAPK1
GRM1/GRM5 -> GNAQ
GNAQ -> PLCB4 group (PLCB4, PLCB1, PLCB3, PLCB2)
PLCB4 group is linked to PRKCA/PRKCB/PRKCG via Diacylglycerol
PLCB4 group is linked to ITPR1/ITPR2/ITPR3 via D-myo-Inositol 1,4,5-trisphosphate
PRKCA/PRKCB/PRKCG ..> GRIN1 group
PPP3CA group -| PPP1R1A
HRAS group -> BRAF/RAF1/ARAF
CAMK4 -> CREBBP/EP300 (phosphorylation)
CREBBP/EP300 --- ATF4

Genes:
102265605: calmodulin-alpha [K02183]
102266295: calmodulin [K02183]
CALM2 (102268061): calmodulin-2 isoform X2 [K02183]
CALML3 (102269657): calmodulin-like protein 3 [K02183]
102271961: calmodulin-2/4-like [K02183]
102280361: calmodulin-alpha [K02183]
CALM1 (102281667): calmodulin-1 isoform X1 [K02183]
CALM3 (102282476): calmodulin-3 [K02183]
CALML4 (102284406): calmodulin-like protein 4 [K02183]
CALML6 (102285968): LOW QUALITY PROTEIN: calmodulin-like protein 6 [K02183]
102287375: calmodulin [K02183]
PRKCA (102278724): protein kinase C alpha type isoform X1 [K02677; EC 2.7.11.13]
HRAS (102277011): GTPase HRas isoform X1 [K02833]
102278591: GTPase HRas [K02833]
PRKACB (102269124): cAMP-dependent protein kinase catalytic subunit beta isoform X1 [K04345; EC 2.7.11.11]
PRKACA (102281757): LOW QUALITY PROTEIN: cAMP-dependent protein kinase catalytic subunit alpha [K04345; EC 2.7.11.11]
PPP3CA (102266749): protein phosphatase 3 catalytic subunit alpha isoform X1 [K04348; EC 3.1.3.16]
PPP3CB (102275863): serine/threonine-protein phosphatase 2B catalytic subunit beta isoform isoform X1 [K04348; EC 3.1.3.16]
PPP3CC (102286752): serine/threonine-protein phosphatase 2B catalytic subunit gamma isoform isoform X2 [K04348; EC 3.1.3.16]
RAP1A (102286224): ras-related protein Rap-1A [K04353]
BRAF (102278631): serine/threonine-protein kinase B-raf isoform X1 [K04365; EC 2.7.11.1]
RAF1 (102288216): RAF proto-oncogene serine/threonine-protein kinase isoform X1 [K04366; EC 2.7.11.1]
MAP2K1 (102280670): dual specificity mitogen-activated protein kinase kinase 1 isoform X1 [K04368; EC 2.7.12.2]
MAP2K2 (102271710): dual specificity mitogen-activated protein kinase kinase 2 isoform X2 [K04369; EC 2.7.12.2]
MAPK3 (102272368): mitogen-activated protein kinase 3 [K04371; EC 2.7.11.24]
MAPK1 (102284931): mitogen-activated protein kinase 1 [K04371; EC 2.7.11.24]
RPS6KA6 (102264559): ribosomal protein S6 kinase alpha-6 [K04373; EC 2.7.11.1]
RPS6KA1 (102271527): ribosomal protein S6 kinase alpha-1 isoform X1 [K04373; EC 2.7.11.1]
RPS6KA3 (102278237): ribosomal protein S6 kinase alpha-3 isoform X1 [K04373; EC 2.7.11.1]
RPS6KA2 (102287576): ribosomal protein S6 kinase alpha-2 isoform X1 [K04373; EC 2.7.11.1]
ATF4 (102267423): cyclic AMP-dependent transcription factor ATF-4 [K04374]
CREBBP (102264880): CREB-binding protein [K04498; EC 2.3.1.48]
EP300 (102273007): LOW QUALITY PROTEIN: histone acetyltransferase p300 [K04498; EC 2.3.1.48]
CAMK2A (102271451): calcium/calmodulin-dependent protein kinase type II subunit alpha [K04515; EC 2.7.11.17]
CAMK2G (102279381): calcium/calmodulin-dependent protein kinase type II subunit gamma isoform X1 [K04515; EC 2.7.11.17]
CAMK2D (102280002): calcium/calmodulin-dependent protein kinase type II subunit delta isoform X1 [K04515; EC 2.7.11.17]
CAMK2B (102281822): calcium/calmodulin-dependent protein kinase type II subunit beta isoform X1 [K04515; EC 2.7.11.17]
GRM1 (102280395): metabotropic glutamate receptor 1 isoform X1 [K04603]
GRM5 (102273282): metabotropic glutamate receptor 5 [K04604]
GNAQ (102287414): G protein subunit alpha q [K04634]
CACNA1C (102277590): voltage-dependent L-type calcium channel subunit alpha-1C isoform X1 [K04850]
ITPR1 (102269088): inositol 1,4,5-trisphosphate-gated calcium channel ITPR1 isoform X1 [K04958]
ITPR2 (102269013): inositol 1,4,5-trisphosphate-gated calcium channel ITPR2 isoform X1 [K04959]
ITPR3 (102271039): inositol 1,4,5-trisphosphate-gated calcium channel ITPR3 [K04960]
GRIA1 (102268808): glutamate ionotropic receptor AMPA type subunit 1 [K05197]
GRIA2 (102281980): glutamate ionotropic receptor AMPA type subunit 2 [K05198]
GRIN1 (102276953): glutamate receptor ionotropic, NMDA 1 isoform X1 [K05208]
GRIN2A (102283831): glutamate receptor ionotropic, NMDA 2A isoform X1 [K05209]
GRIN2B (102273574): glutamate receptor ionotropic, NMDA 2B [K05210]
GRIN2C (102272710): LOW QUALITY PROTEIN: glutamate receptor ionotropic, NMDA 2C [K05211]
GRIN2D (102266852): glutamate receptor ionotropic, NMDA 2D [K05212]
PLCB4 (102264989): 1-phosphatidylinositol 4,5-bisphosphate phosphodiesterase beta-4 isoform X1 [K05858; EC 3.1.4.11]
PLCB1 (102273347): 1-phosphatidylinositol 4,5-bisphosphate phosphodiesterase beta-1 isoform X1 [K05858; EC 3.1.4.11]
PLCB3 (102276260): 1-phosphatidylinositol 4,5-bisphosphate phosphodiesterase beta-3 isoform X1 [K05858; EC 3.1.4.11]
PLCB2 (102278948): LOW QUALITY PROTEIN: 1-phosphatidylinositol 4,5-bisphosphate phosphodiesterase beta-2 [K05858; EC 3.1.4.11]
CAMK4 (102264521): calcium/calmodulin-dependent protein kinase type IV isoform X1 [K05869; EC 2.7.11.17]
PPP3R1 (102272271): calcineurin subunit B type 1 [K06268]
PPP3R2 (102277736): calcineurin subunit B type 2 [K06268]
PPP1CB (102266876): serine/threonine-protein phosphatase PP1-beta catalytic subunit [K06269; EC 3.1.3.16]
PPP1CA (102270793): serine/threonine-protein phosphatase PP1-alpha catalytic subunit [K06269; EC 3.1.3.16]
PPP1CC (102275429): serine/threonine-protein phosphatase PP1-gamma catalytic subunit [K06269; EC 3.1.3.16]
KRAS (102286500): GTPase KRas isoform X1 [K07827]
NRAS (102269203): GTPase NRas [K07828]
RAP1B (102265384): ras-related protein Rap-1b [K07836]
102269967: ras-related protein Rap-1b-like [K07836]
102277019: ras-related protein Rap-1b-like [K07836]
138991483: Ras-related protein Rap-1B [K07836]
RAPGEF3 (102282215): Rap guanine nucleotide exchange factor 3 [K08014]
ADCY1 (102267116): adenylate cyclase type 1 [K08041; EC 4.6.1.1]
ADCY8 (102272964): adenylate cyclase type 8 isoform X1 [K08048; EC 4.6.1.1]
PPP1R1A (102275917): protein phosphatase 1 regulatory inhibitor subunit 1A [K08050]
ARAF (102285079): serine/threonine-protein kinase A-Raf isoform X2 [K08845; EC 2.7.11.1]
PRKCB (102274116): protein kinase C beta type isoform X1 [K19662; EC 2.7.11.13]
PRKCG (102265831): protein kinase C gamma type [K19663; EC 2.7.11.13]

This pathway is Long-term potentiation - Bos mutus (wild yak).
KEGG pathway bom04720
Class: Organismal Systems > Nervous system
